# CDC26
Organism: Homo sapiens
Evidence: text mining, prediction, high-throughput screens or automatic expansion of pathway diagrams; not curated as such by hand
Identifier: Q8NHZ8
Protein name: Anaphase-promoting complex subunit CDC26

Text-mined or predicted regulation:
Transcription factors without a cited paper, each regulates transcription of CDC26: CTCF, FOXA1, SOX2, STAT1, TFAP2C [PAZAR, DoRothEA confidence D]; EGR1 [ENCODE-proximal, PAZAR, DoRothEA confidence D]; NR2C2 [ReMap, DoRothEA confidence D]
Phosphorylation at Ser78 by LATS1 [RLIMS-P; PMID 25723520]